Carnitine biosynthesis in Komagataella pastoris

Class: Amine and polyamine biosynthesis. Proteins placed by automatic annotation (unreviewed entries).

Other members. Genes: ATY40_BA7501411 (A0A1B2J8T8)
